Clusters of the STRING functional association network
Organism: Alistipes shahii WAL 8301

Mixed, incl. Protein of unknown function DUF4493, and Suppression of apoptosis: AL1_03170, AL1_03180, AL1_04760, AL1_05060, AL1_30230, AL1_30240, AL1_30250, AL1_30260, AL1_30270, AL1_30280, AL1_30290
Putative carbohydrate metabolism domain, and Protein of unknown function DUF4493: AL1_30250, AL1_30260, AL1_30270, AL1_30280, AL1_30290
Mixed, incl. NADP-dependent oxidoreductase domain superfamily, and META domain: AL1_03030, AL1_04630, AL1_05770, AL1_05780, AL1_05820, AL1_05830, AL1_05840, AL1_05860, AL1_06500, AL1_06510, AL1_06520, AL1_06540, AL1_09240, AL1_09250, AL1_10200, AL1_10780, AL1_13450, AL1_18240, AL1_22090, AL1_22100, AL1_28460, AL1_28470, AL1_28480, AL1_28490, AL1_28500
Mixed, incl. NADP-dependent oxidoreductase domain superfamily, and META domain: AL1_04630, AL1_05770, AL1_05780, AL1_05820, AL1_05830, AL1_05840, AL1_05860, AL1_06500, AL1_06510, AL1_06520, AL1_06540, AL1_09240, AL1_09250, AL1_10200, AL1_10780, AL1_13450, AL1_18240, AL1_22090, AL1_22100
Mixed, incl. NADP-dependent oxidoreductase domain superfamily, and MatE: AL1_04630, AL1_05770, AL1_05780, AL1_05820, AL1_05830, AL1_05840, AL1_05860, AL1_06500, AL1_06510, AL1_06520, AL1_06540, AL1_09240, AL1_09250, AL1_10200
Mixed, incl. 4Fe-4S binding domain, and Cytidine deaminase-like: AL1_04630, AL1_05820, AL1_05830, AL1_05840, AL1_05860
Mixed, incl. Aldo/keto reductase family, and MatE: AL1_05770, AL1_05780, AL1_06500, AL1_06510, AL1_06520, AL1_06540
META domain, and DJ-1/PfpI: AL1_10780, AL1_13450, AL1_18240, AL1_22090, AL1_22100
Mixed, incl. ATP cone domain, and 4Fe-4S single cluster domain: AL1_03030, AL1_28460, AL1_28470, AL1_28480, AL1_28490, AL1_28500
Mixed, incl. Horizontal gene transfer, and Protein lipoylation: AL1_07560, AL1_13060, AL1_13080, AL1_13120, AL1_15360, AL1_16230, lipB, lipA, AL1_16260, AL1_16270, AL1_16380, AL1_16890, AL1_16900, AL1_16910, AL1_16920, AL1_17050, AL1_17060, AL1_17070, priA, AL1_17090, AL1_17110
Mixed, incl. Horizontal gene transfer, and Protein lipoylation: AL1_07560, AL1_13060, AL1_13080, AL1_15360, AL1_16230, lipB, lipA, AL1_16260, AL1_16270, AL1_16380, AL1_17050, AL1_17060, AL1_17070, priA, AL1_17090, AL1_17110
Mixed, incl. Horizontal gene transfer, and Helicase/UvrB, N-terminal: AL1_07560, AL1_13060, AL1_13080, AL1_15360, AL1_16380, AL1_17050, AL1_17060, AL1_17070, priA, AL1_17090, AL1_17110
Horizontal gene transfer, and Subunit ChlI of Mg-chelatase: AL1_07560, AL1_15360, AL1_16380, AL1_17090, AL1_17110
Protein lipoylation, and DHH family: AL1_16230, lipB, lipA, AL1_16260, AL1_16270
Mixed, incl. Nucleotide metabolism, and Peptidase S46: AL1_13120, AL1_16890, AL1_16900, AL1_16910, AL1_16920
Large ribosomal subunit rRNA binding, and rRNA-binding: rplI, rpsR, rpsF, rplL, rplJ
Mixed, incl. Damaged DNA binding, and ORF6N domain: AL1_08370, dinB, AL1_08390, AL1_12460, AL1_12470, AL1_12480, AL1_12490, AL1_12860, AL1_12870, AL1_12880, AL1_12890, recX, AL1_13360, AL1_13370, AL1_13380, AL1_24070, AL1_24080, AL1_27870, AL1_27880, AL1_27890, AL1_27900, AL1_27910, recA, AL1_27940, AL1_27960, AL1_27970, AL1_29120, AL1_29130, AL1_29140, AL1_31990, AL1_32000, AL1_32010, AL1_32020
Mixed, incl. Damaged DNA binding, and ORF6N domain: AL1_08370, dinB, AL1_08390, AL1_12460, AL1_12470, AL1_12480, AL1_12490, AL1_12860, AL1_12870, AL1_12880, AL1_12890, AL1_24070, AL1_24080, AL1_29120, AL1_29130, AL1_29140, AL1_31990, AL1_32000, AL1_32010, AL1_32020
Mixed, incl. Damaged DNA binding, and Protein of unknown function DUF3871: AL1_08370, dinB, AL1_08390, AL1_12460, AL1_12470, AL1_12480, AL1_12490, AL1_12860, AL1_12870, AL1_12880, AL1_12890, AL1_31990, AL1_32000, AL1_32010, AL1_32020
Mixed, incl. Damaged DNA binding, and Autocatalytic cleavage: AL1_12460, AL1_12470, AL1_12480, AL1_12490, AL1_31990, AL1_32000, AL1_32010, AL1_32020
ORF6N domain, and BRO N-terminal domain: AL1_24070, AL1_24080, AL1_29120, AL1_29130, AL1_29140
Mixed, incl. WYL domain, and Peroxiredoxin, AhpC-type: recX, AL1_27870, AL1_27880, AL1_27890, AL1_27900, AL1_27910, recA, AL1_27940, AL1_27960, AL1_27970
Mixed, incl. WYL domain, and Peroxiredoxin, AhpC-type: AL1_27870, AL1_27880, AL1_27890, AL1_27900, AL1_27910
Mixed, incl. Enzyme regulator activity, and DNA recombination and repair protein RecA-like, ATP-binding domain: recX, recA, AL1_27940, AL1_27960, AL1_27970
Mixed, incl. Base excision repair, and Sulfur metabolism: AL1_02860, AL1_04180, AL1_04190, AL1_04200, AL1_07780, nfo, cysQ, AL1_16810, nth, AL1_16830, AL1_16840, AL1_16850, AL1_16860, ung
Mixed, incl. HhH-GPD domain, and LysR, substrate-binding: AL1_16810, nth, AL1_16830, AL1_16850, AL1_16860
Exodeoxyribonuclease III activity, and rRNA pseudouridine synthesis: AL1_02860, AL1_04180, AL1_07780, nfo, ung
Mixed, incl. O-Antigen nucleotide sugar biosynthesis, and Glycosyl transferases group 1: AL1_02430, AL1_02500, AL1_02520, AL1_02530, AL1_02540, AL1_04460, AL1_04470, AL1_04480, AL1_04490, AL1_05120, AL1_18310, AL1_18320, AL1_18330, AL1_18340, AL1_18350, AL1_18360, AL1_18370, AL1_18380, AL1_18390, AL1_18400, AL1_18420, AL1_18430, AL1_18440, AL1_18450, AL1_18500, AL1_18530, AL1_18550, AL1_18590, AL1_18610, AL1_19140, AL1_19150, AL1_19160, AL1_21480, AL1_21490, AL1_21500, AL1_26410, AL1_27520, AL1_30410, AL1_31450
O-Antigen nucleotide sugar biosynthesis, and Glycosyl transferases group 1: AL1_02430, AL1_02500, AL1_02520, AL1_02530, AL1_02540, AL1_04460, AL1_04470, AL1_04480, AL1_04490, AL1_05120, AL1_18310, AL1_18320, AL1_18330, AL1_18340, AL1_18350, AL1_18360, AL1_18370, AL1_18420, AL1_18430, AL1_18440, AL1_18450, AL1_18500, AL1_18530, AL1_18550, AL1_18590, AL1_18610, AL1_21480, AL1_21490, AL1_21500, AL1_26410, AL1_27520, AL1_30410, AL1_31450
O-Antigen nucleotide sugar biosynthesis, and Glycosyl transferases group 1: AL1_02430, AL1_02500, AL1_02520, AL1_02530, AL1_02540, AL1_04460, AL1_04470, AL1_04480, AL1_04490, AL1_05120, AL1_18310, AL1_18320, AL1_18330, AL1_18340, AL1_18350, AL1_18420, AL1_18430, AL1_18440, AL1_18450, AL1_18500, AL1_18530, AL1_18550, AL1_18590, AL1_18610, AL1_26410, AL1_27520, AL1_30410
Polyketide sugar unit biosynthesis, and Nucleotidyl transferase: AL1_02500, AL1_04460, AL1_04470, AL1_04480, AL1_04490, AL1_18320, AL1_18330, AL1_18340, AL1_18350, AL1_18500, AL1_18590, AL1_18610
Polyketide sugar unit biosynthesis: AL1_04460, AL1_04470, AL1_04480, AL1_04490, AL1_18330, AL1_18610
Structural constituent of ribosome: rpsO, AL1_13270, rpmI, rpmB, rpmG, rpsT, rpmF, AL1_27350, rpsU, AL1_32190
Glycosyl transferase, family 1, and O-Antigen nucleotide sugar biosynthesis: AL1_02520, AL1_02530, AL1_02540, AL1_05120, AL1_18310, AL1_18420, AL1_18430, AL1_18440, AL1_18450, AL1_18550, AL1_30410
Mixed, incl. Fructose and mannose metabolism, and Extracellular polysaccharide metabolic process: AL1_02520, AL1_02530, AL1_02540, AL1_05120, AL1_18450, AL1_30410
Glycosyl transferase, family 1, and UDP binding domain: AL1_18310, AL1_18420, AL1_18430, AL1_18440, AL1_18550
Mixed, incl. L28p-like, and Zinc-binding ribosomal protein: rpsO, AL1_13270, rpmI, rpmF, AL1_32190
Mixed, incl. FAD binding, and Glycosyltransferase like family 2: AL1_18380, AL1_18390, AL1_18400, AL1_19140, AL1_19150, AL1_19160
Starch and sucrose metabolism, and Amino sugar and nucleotide sugar metabolism: AL1_00490, AL1_00520, AL1_00590, AL1_01180, AL1_02170, AL1_02550, AL1_02560, AL1_02570, AL1_03010, AL1_04430, glmS, AL1_07890, nagB, AL1_08130, AL1_09950, AL1_10700, AL1_10710, AL1_10730, AL1_10740, AL1_11640, AL1_13740, AL1_13760, AL1_13770, AL1_13780, AL1_13790, AL1_13800, AL1_13810, AL1_13820, AL1_13830, AL1_13890, AL1_15910, AL1_16660, AL1_17270, AL1_23910, AL1_27120, AL1_29870, AL1_29880
Starch and sucrose metabolism, and Amino acid permease: AL1_00490, AL1_00520, AL1_00590, AL1_01180, AL1_02170, AL1_02550, AL1_02560, AL1_02570, AL1_03010, AL1_04430, AL1_07890, AL1_09950, AL1_10700, AL1_10710, AL1_10730, AL1_10740, AL1_11640, AL1_13740, AL1_13760, AL1_13770, AL1_13780, AL1_13790, AL1_13800, AL1_13810, AL1_13820, AL1_13830, AL1_13890, AL1_15910, AL1_16660, AL1_17270, AL1_23910, AL1_27120
